Organism: Cannabis sativa subsp. indica

Inferred computationally, by protein orthology, from the curated rice pathway; names of forms and residue numbers follow that pathway's proteins.

Steps:

Step 1. Expression of MPK5
Outputs: MPK5 (PK21235.1)
Compartment: nucleoplasm

Participating genes (1): PK21235.1

Pathway: TF network involved in salinity response
Plant Reactome R-CSK-9766881

Part of: Response to salinity